Organism: Mus musculus (translated from human by orthology)
Evidence: text mining, prediction, high-throughput screens or automatic expansion of pathway diagrams; not curated as such by hand

Text-mined or predicted regulation:
- Myb induces transcription of [this gene product] [ExTRI; PMID 18584290, 23451763]
- Rarg (Retinoic acid receptor gamma) induces transcription of [this gene product] [ExTRI; PMID 7891690]
- Tbp (TATA-box-binding protein) induces transcription of [this gene product] [ExTRI; PMID 11971135]
- Tbpl1 (TATA box-binding protein-like 1) induces transcription of [this gene product] [ExTRI; PMID 11804965]
- Tbpl2 (TATA box-binding protein-like 2) induces transcription of [this gene product] [ExTRI; PMID 11971135]
- Tbx10 (T-box transcription factor TBX10) induces transcription of [this gene product] [ExTRI; PMID 18584290]
- Transcription factors without a cited paper, each regulates transcription of [this gene product]: Ahr, Arnt, Atf3, Cdx2, Cebpb, Elf3, Eomes, Erg, Fos, Fosl1, Fosl2, Foxa2, Foxm1, Foxo1, Foxp1, Gata1, Gtf2b, Jun, Jund, Mafb, Maff, Mafk, Meis1, Myod1, Nanog, Nfic, Nme2, Nr5a2, Onecut1, Pax8, Pdx1, Pou4f2, Prox1, Runx3, Tcf12, Tcf7l2, Tead4, Terf1, Zfp217, Znf207 [ReMap, DoRothEA confidence D]; Ctcf, E2f4, Egr1, Ets1, Gata2, Tfap2c [PAZAR, DoRothEA confidence D]; Esr1 [JASPAR, PAZAR, DoRothEA confidence C]; Foxa1, Gata3, Runx1, Spi1, Tal1 [PAZAR, ReMap, DoRothEA confidence B]; Mef2a, Pgr [ARACNe-GTEx, ReMap, DoRothEA confidence C]; Mitf [ARACNe-GTEx, PAZAR, DoRothEA confidence D]; Sox2 [HOCOMOCO, PAZAR, ReMap, DoRothEA confidence B]; Stat1 [HOCOMOCO, PAZAR, DoRothEA confidence C]; Tcf4 [ENCODE-proximal]

Target: Pam
Identifier: P97467
Protein name: Peptidyl-glycine alpha-amidating monooxygenase